# Cytoskeleton organisation > microtubular network > microtubule Tubulin heterodimer formation > gamma-Tubulin Ring Complex (gamma-TuRC) > component GCP4

Organism: Chlamydomonas reinhardtii
Source: MapMan bin assignment (PLAZA 5.0)

Genes assigned to this bin (1):
- CHLRE_01g019150v5 (uncharacterized protein)

Identifier: 20.1.2.1.4
Parent bin: Cytoskeleton organisation > microtubular network > microtubule Tubulin heterodimer formation > gamma-Tubulin Ring Complex (gamma-TuRC)
